Organism: Propioniciclava coleopterorum HDW11, genome GCF_011393335.1 (Actinomycetota); 4 of 9 orthologous groups of one pathway present.

- UbiA, 4-hydroxybenzoate polyprenyltransferase (COG0382; EC 2.5.1.39): G7070_RS02410 (WP_166231694.1, 298 aa)
  an all-trans-polyprenyl diphosphate + 4-hydroxybenzoate = a 4-hydroxy-3-(all-trans-polyprenyl)benzoate + diphosphate
- UbiH, 2-polyprenyl-6-methoxyphenol hydroxylase (COG0654; EC 1.14.13.240): G7070_RS07480 (WP_166233222.1, 340 aa), G7070_RS14405 (WP_166234308.1, 396 aa)
  a 2-(all-trans-polyprenyl)phenol + NADPH + O2 + H(+) = a 3-(all-trans-polyprenyl)benzene-1,2-diol + NADP(+) + H2O
- AarF, Probable protein kinase of UbiI (COG0661): G7070_RS04125 (WP_166232181.1, 659 aa)
- UbiG, 2-polyprenyl-6-hydroxyphenol methylase (COG2227; EC 2.1.1.222): G7070_RS08860 (WP_166233439.1, 280 aa), G7070_RS16180 (WP_166234595.1, 229 aa)
  a 3-(all-trans-polyprenyl)benzene-1,2-diol + S-adenosyl-L-methionine = a 2-methoxy-6-(all-trans-polyprenyl)phenol + S-adenosyl-L-homocysteine + H(+)
Not found in this genome: UbiC (COG3161), UbiD (COG0043), UbiX (COG0163), COQ7 (COG2941), COQ4 (COG5031)

Pathway or system: Ubiquinone biosynthesis.
